MapMan bin: Protein biosynthesis > ribosome biogenesis > small ribosomal subunit (SSU) > SSU processome > pre-40S ribosomal subunit nuclear assembly > assembly factor (RRP5)
Species: Micromonas commoda
Database: MapMan bin assignment (PLAZA 5.0)
Identifier: 17.1.3.2.1.9
Parent bin: Protein biosynthesis > ribosome biogenesis > small ribosomal subunit (SSU) > SSU processome > pre-40S ribosomal subunit nuclear assembly

Genes assigned to this bin (1):
- MCO13G450
